One subsystem of EMBL GEMs Legionella clemsonensis CDC D5610, a genome-scale metabolic model of Legionella clemsonensis CDC D5610: 12 reactions and 10 genes.
The model file names no subsystems; reactions are grouped by the subsystem or pathway that their identifiers have in BiGG, VMH, KEGG or MetaCyc, so a group may be only a fragment of its pathway.

1. Glucose 6-phosphate dehydrogenase, EC 1.1.1.49
   D-Glucose 6-phosphate + NADP+ <=> 6-phospho-D-glucono-1,5-lactone + H+ + NADPH  (cytosol)
   Genes: WP_094092304.1

2. 6-phosphogluconolactonase, EC 3.1.1.31
   6-phospho-D-glucono-1,5-lactone + H2O => 6-Phospho-D-gluconate + H+  (cytosol)
   Genes: WP_094091015.1

3. 6-phosphogluconate dehydratase, EC 4.2.1.12
   6-Phospho-D-gluconate => 2-Dehydro-3-deoxy-D-gluconate 6-phosphate + H2O  (cytosol)
   Genes: WP_094091014.1

4. 2-dehydro-3-deoxy-phosphogluconate aldolase, EC 4.1.2.55
   2-Dehydro-3-deoxy-D-gluconate 6-phosphate => Glyceraldehyde 3-phosphate + Pyruvate  (cytosol)
   Genes: WP_094090529.1 or WP_094091012.1

5. Transketolase, EC 2.2.1.1
   Alpha-D-Ribose 5-phosphate + D-Xylulose 5-phosphate <=> Glyceraldehyde 3-phosphate + Sedoheptulose 7-phosphate  (cytosol)
   Genes: WP_094092043.1

6. Transketolase, EC 2.2.1.1
   D-Erythrose 4-phosphate + D-Xylulose 5-phosphate <=> D-Fructose 6-phosphate + Glyceraldehyde 3-phosphate  (cytosol)
   Genes: WP_094092043.1

7. Phosphofructokinase (s7p), EC 2.7.1.11
   ATP + Sedoheptulose 7-phosphate => ADP + H+ + Sedoheptulose 1,7-bisphosphate  (cytosol)
   Genes: WP_094091457.1

8. Sedoheptulose 1,7-bisphosphate D-glyceraldehyde-3-phosphate-lyase, EC 4.1.2.13
   Sedoheptulose 1,7-bisphosphate <=> Dihydroxyacetone phosphate + D-Erythrose 4-phosphate  (cytosol)

9. Glucose 6 phosphate isomerase, EC 5.3.1.9
   D-Glucose 6-phosphate <=> Beta D glucose 6 phosphate  (cytosol)
   Genes: WP_094091306.1

10. Beta-D-Glucose-6-phosphate NADP+ 1-oxoreductase, EC 1.1.1.49
   NADP+ + Beta D glucose 6 phosphate => 6-phospho-D-glucono-1,5-lactone + H+ + NADPH  (cytosol)

11. Ribose-5-phosphate isomerase, EC 5.3.1.6
   Alpha-D-Ribose 5-phosphate <=> D-Ribulose 5-phosphate  (cytosol)
   Genes: WP_094089842.1

12. Ribulose 5-phosphate 3-epimerase, EC 5.1.3.1
   D-Ribulose 5-phosphate <=> D-Xylulose 5-phosphate  (cytosol)
   Genes: WP_094091334.1

Genes: WP_094090529.1, WP_094091012.1, WP_094091014.1, WP_094092304.1, WP_094091306.1, WP_094091457.1, WP_094091015.1, WP_094091334.1, WP_094089842.1, WP_094092043.1

Subsystem: Pentose phosphate pathway